One subsystem of Brevinema_sp__NWS_MAG_00002__testmultiplegenomes_RAST_fbamodel_SEED_model (TheMEMOLab/SalmonMicrobialGenomeAtlas_SMGA), a genome-scale metabolic model of Brevinema sp.: 4 reactions.
The model file names no subsystems; reactions are grouped by the subsystem or pathway that their identifiers have in BiGG, VMH, KEGG or MetaCyc, so a group may be only a fragment of its pathway.

reaction | equation | compartment | EC | gene rule | PMID
dTTP:alpha-D-glucose-1-phosphate thymidylyltransferase | TTP + Glucose-1-phosphate → PPi + dTDPglucose | cytosol_0 | 2.7.7.24 | unknown gene | -
dTDPglucose 4,6-hydro-lyase | dTDPglucose → dTDP-4-oxo-6-deoxy-D-glucose + H2O | cytosol_0 | 4.2.1.46 | unknown gene | -
dTDP-4-dehydro-6-deoxy-D-glucose 3,5-epimerase | dTDP-4-oxo-6-deoxy-D-glucose → dTDP-4-oxo-L-rhamnose | cytosol_0 | 5.1.3.13 | unknown gene | -
dTDP-6-deoxy-L-mannose:NADP+ 4-oxidoreductase | H+ + NADPH + dTDP-4-oxo-L-rhamnose → dTDP-rhamnose + NADP | cytosol_0 | 1.1.1.133 | unknown gene | -

Subsystem: Streptomycin biosynthesis